Malonyl-CoA biosynthesis in Acanthaster planci

Class: Lipid metabolism. Proteins placed by automatic annotation (unreviewed entries).

Sub-pathway: malonyl-CoA from acetyl-CoA
Step 1 of 1: biotin carboxylase (EC 6.3.4.14); acetyl-CoA carboxylase (EC 6.4.1.2). Genes: LOC110974020 (A0A8B7XJN4)
  N(6)-biotinyl-L-lysyl-[protein] + hydrogencarbonate + ATP = N(6)-carboxybiotinyl-L-lysyl-[protein] + ADP + phosphate + H(+) [RHEA:13501]
  hydrogencarbonate + acetyl-CoA + ATP = malonyl-CoA + ADP + phosphate + H(+) [RHEA:11308]
